Biotin metabolism - Vitreoscilla massiliensis
KEGG pathway vms00780
Organism: Vitreoscilla massiliensis (Prokaryotes > Bacteria > Betaproteobacteria > Vitreoscilla)
Derived from the reference map by orthology, which does not show that the pathway is active here.
Only part of this genome's gene assignments is listed here.
Class: Metabolism > Metabolism of cofactors and vitamins

Pimeloyl-ACP biosynthesis, BioC-BioH pathway, malonyl-ACP => pimeloyl-ACP (module M00572, complete in this genome):
1. Malonyl-[acyl-carrier protein] => Malonyl-[acp] methyl ester. S-Adenosyl-L-methionine + Malonyl-[acyl-carrier protein] <=> S-Adenosyl-L-homocysteine + Malonyl-[acp] methyl ester (R09543, EC 2.1.1.197). Catalysed by malonyl-CoA O-methyltransferase: LVJ82_08340, bioC (LVJ82_10770).
2. Malonyl-[acp] methyl ester => 3-Ketoglutaryl-[acp] methyl ester. Malonyl-[acp] methyl ester + Malonyl-[acyl-carrier protein] <=> 3-Ketoglutaryl-[acp] methyl ester + CO2 + Acyl-carrier protein (R10115, EC 2.3.1.179, 2.3.1.41). Catalysed by 3-oxoacyl-[acyl-carrier-protein] synthase I: LVJ82_03325; 3-oxoacyl-[acyl-carrier-protein] synthase II: LVJ82_03340, fabF (LVJ82_05225).
3. 3-Ketoglutaryl-[acp] methyl ester => 3-Hydroxyglutaryl-[acp] methyl ester. 3-Ketoglutaryl-[acp] methyl ester + NADPH + H+ <=> 3-Hydroxyglutaryl-[acp] methyl ester + NADP+ (R10116, EC 1.1.1.100). Catalysed by 3-oxoacyl-[acyl-carrier protein] reductase: fabG (LVJ82_03335), LVJ82_03800, fabG (LVJ82_04100), LVJ82_04195, fabG (LVJ82_11265).
4. 3-Hydroxyglutaryl-[acp] methyl ester => Enoylglutaryl-[acp] methyl ester. 3-Hydroxyglutaryl-[acp] methyl ester <=> Enoylglutaryl-[acp] methyl ester + H2O (R10117, EC 4.2.1.59). Catalysed by 3-hydroxyacyl-[acyl-carrier-protein] dehydratase: fabZ (LVJ82_06715).
5. Enoylglutaryl-[acp] methyl ester => Glutaryl-[acp] methyl ester. Enoylglutaryl-[acp] methyl ester + NADPH + H+ <=> Glutaryl-[acp] methyl ester + NADP+ (R10118, EC 1.3.1.10). Catalysed by enoyl-[acyl-carrier protein] reductase I: fabI (LVJ82_16455).
6. Glutaryl-[acp] methyl ester => 3-Ketopimeloyl-[acp] methyl ester. Glutaryl-[acp] methyl ester + Malonyl-[acyl-carrier protein] <=> 3-Ketopimeloyl-[acp] methyl ester + CO2 + Acyl-carrier protein (R10119, EC 2.3.1.179, 2.3.1.41). Catalysed by 3-oxoacyl-[acyl-carrier-protein] synthase I: LVJ82_03325; 3-oxoacyl-[acyl-carrier-protein] synthase II: LVJ82_03340, fabF.
7. 3-Ketopimeloyl-[acp] methyl ester => 3-Hydroxypimeloyl-[acp] methyl ester. 3-Ketopimeloyl-[acp] methyl ester + NADPH + H+ <=> 3-Hydroxypimeloyl-[acp] methyl ester + NADP+ (R10120, EC 1.1.1.100). Catalysed by 3-oxoacyl-[acyl-carrier protein] reductase: fabG, LVJ82_03800, LVJ82_04195.
8. 3-Hydroxypimeloyl-[acp] methyl ester => Enoylpimeloyl-[acp] methyl ester. 3-Hydroxypimeloyl-[acp] methyl ester <=> Enoylpimeloyl-[acp] methyl ester + H2O (R10121, EC 4.2.1.59). Catalysed by 3-hydroxyacyl-[acyl-carrier-protein] dehydratase: fabZ.
9. Enoylpimeloyl-[acp] methyl ester => Pimeloyl-[acyl-carrier protein] methyl ester. Enoylpimeloyl-[acp] methyl ester + NADPH + H+ <=> Pimeloyl-[acyl-carrier protein] methyl ester + NADP+ (R10122, EC 1.3.1.10). Catalysed by enoyl-[acyl-carrier protein] reductase I: fabI.
10. Pimeloyl-[acyl-carrier protein] methyl ester => Pimeloyl-[acyl-carrier protein]. Pimeloyl-[acyl-carrier protein] methyl ester + H2O <=> Pimeloyl-[acyl-carrier protein] + Methanol (R09725, EC 3.1.1.85). Catalysed by pimeloyl-[acyl-carrier protein] methyl ester esterase: bioH (LVJ82_08335).

Biotin biosynthesis, pimeloyl-ACP/CoA => biotin (module M00123, complete in this genome):
1. Pimeloyl-[acyl-carrier protein] => 8-Amino-7-oxononanoate. Pimeloyl-[acyl-carrier protein] + L-Alanine <=> 8-Amino-7-oxononanoate + Acyl-carrier protein + CO2 (R10124, EC 2.3.1.47). Catalysed by 8-amino-7-oxononanoate synthase: LVJ82_10775.
2. New starting compound: Pimeloyl-CoA => 8-Amino-7-oxononanoate. Pimeloyl-CoA + L-Alanine <=> 8-Amino-7-oxononanoate + CoA + CO2 (R03210, EC 2.3.1.47). Catalysed by 8-amino-7-oxononanoate synthase: LVJ82_10775.
3. 8-Amino-7-oxononanoate => 7,8-Diaminononanoate. S-Adenosyl-L-methionine + 8-Amino-7-oxononanoate <=> S-Adenosyl-4-methylthio-2-oxobutanoate + 7,8-Diaminononanoate (R03231, EC 2.6.1.62). Catalysed by adenosylmethionine---8-amino-7-oxononanoate aminotransferase: bioA (LVJ82_10780).
4. 7,8-Diaminononanoate => Dethiobiotin. ATP + 7,8-Diaminononanoate + CO2 <=> ADP + Orthophosphate + Dethiobiotin (R03182, EC 6.3.3.3). Catalysed by dethiobiotin synthetase: bioD (LVJ82_10765).
5. Dethiobiotin => Biotin. Dethiobiotin + Sulfur donor + 2 S-Adenosyl-L-methionine + 2 e- + 2 H+ <=> Biotin + 2 L-Methionine + 2 5'-Deoxyadenosine (R01078, EC 2.8.1.6). Catalysed by biotin synthase: bioB (LVJ82_14985).

Further reactions:
8-Amino-7-(carboxyamino)nonanoate => Dethiobiotin. 8-Amino-7-(carboxyamino)nonanoate + ATP <=> Dethiobiotin + ADP + Orthophosphate (R12934, EC 6.3.3.3). Catalysed by dethiobiotin synthetase: bioD.

Modules complete in this genome:
Biotin biosynthesis, pimeloyl-ACP/CoA => biotin (M00123)
Pimeloyl-ACP biosynthesis, BioC-BioH pathway, malonyl-ACP => pimeloyl-ACP (M00572)
